Type V secretion system in Opitutus terrae PB90-1

Genome GCF_000019965.1 (Verrucomicrobiota); 1 of 4 orthologous groups present.

- TamB, Autotransporter translocation and assembly protein TamB (COG2911): OTER_RS17635 (WP_012376297.1, 1215 aa)
Not found in this genome: FhaC (COG2831), Hia (COG5295), EstA (COG5571)
